MapMan bin: Chromatin organisation > nucleosome remodeling > SWI/SNF chromatin remodeling complexes > core modules > component SWI3
Species: Brassica napus
Database: MapMan bin assignment (PLAZA 5.0)
Identifier: 12.4.1.1.2
Parent bin: Chromatin organisation > nucleosome remodeling > SWI/SNF chromatin remodeling complexes > core modules

Genes assigned to this bin (14):
- C04p00220
- C03p85780
- C01p04330
- A04p25870
- A05p00310
- A03p26010
- C03p31000
- A08p16830
- C08p21010
- C05p20680
- A08p28850
- C04p63140
- A01p04010
- A06p17790
